# Protein homeostasis > ubiquitin-proteasome system > 26S proteasome > 19S regulatory particle > non-ATPase components > regulatory component RPN13

Organism: Chenopodium quinoa
Source: MapMan bin assignment (PLAZA 5.0)

Genes assigned to this bin (2):
- LOC110683772 (26S proteasome regulatory subunit RPN13-like)
- LOC110710482 (26S proteasome regulatory subunit RPN13-like)

Identifier: 19.2.5.2.2.12
Parent bin: Protein homeostasis > ubiquitin-proteasome system > 26S proteasome > 19S regulatory particle > non-ATPase components
